Pyruvate metabolism - Candidatus Endoriftia persephonae
KEGG pathway eps00620
Organism: Candidatus Endoriftia persephonae (Prokaryotes > Bacteria > other Gammaproteobacteria > Endoriftia)
Genes are placed on KEGG's reference pathway by orthology. The organism may not use every step.
Class: Metabolism > Carbohydrate metabolism

## Pyruvate oxidation, pyruvate => acetyl-CoA (module M00307, complete in this genome)
Step 1: Pyruvate + Thiamin diphosphate => 2-(alpha-Hydroxyethyl)thiamine diphosphate. Pyruvate + Thiamin diphosphate <=> 2-(alpha-Hydroxyethyl)thiamine diphosphate + CO2 (R00014, EC 1.2.4.1). Catalysed by pyruvate dehydrogenase E1 component: aceE (L0Y14_03480).
Step 2: 2-(alpha-Hydroxyethyl)thiamine diphosphate + Enzyme N6-(lipoyl)lysine <=> [Dihydrolipoyllysine-residue acetyltransferase] S-acetyldihydrolipoyllysine + Thiamin diphosphate (R03270, EC 1.2.4.1). Catalysed by pyruvate dehydrogenase E1 component: aceE.
Step 3: [Dihydrolipoyllysine-residue acetyltransferase] S-acetyldihydrolipoyllysine <=> Acetyl-CoA + Enzyme N6-(dihydrolipoyl)lysine. Acetyl-CoA + Enzyme N6-(dihydrolipoyl)lysine <=> CoA + [Dihydrolipoyllysine-residue acetyltransferase] S-acetyldihydrolipoyllysine (R02569, EC 2.3.1.12). Catalysed by pyruvate dehydrogenase E2 component (dihydrolipoyllysine-residue acetyltransferase): aceF (L0Y14_03485).
* Alternative to steps 1-3: Pyruvate => Acetyl-CoA. Pyruvate + CoA + NAD+ <=> Acetyl-CoA + CO2 + NADH + H+ (R00209, EC 1.2.1.104). Catalysed by pyruvate dehydrogenase E1 component: aceE; dihydrolipoyl dehydrogenase: lpdA (L0Y14_03490), L0Y14_09275; pyruvate dehydrogenase E2 component (dihydrolipoyllysine-residue acetyltransferase): aceF. Alternatively: 2 Reduced ferredoxin + Acetyl-CoA + CO2 + 2 H+ <=> 2 Oxidized ferredoxin + Pyruvate + CoA (R01196, EC 1.2.7.1, 1.2.7.11). Catalysed by 2-oxoglutarate/2-oxoacid ferredoxin oxidoreductase subunit alpha: L0Y14_10635, L0Y14_11960, L0Y14_16040; 2-oxoglutarate/2-oxoacid ferredoxin oxidoreductase subunit beta: L0Y14_10630, L0Y14_11965, L0Y14_16045; pyruvate-ferredoxin/flavodoxin oxidoreductase: nifJ (L0Y14_07110), L0Y14_07260, nifJ (L0Y14_13380), L0Y14_16065. Alternatively: Pyruvate + CoA + Oxidized flavodoxin <=> Acetyl-CoA + CO2 + Reduced flavodoxin (R10866, EC 1.2.8.1). Catalysed by pyruvate-ferredoxin/flavodoxin oxidoreductase: nifJ, L0Y14_07260, L0Y14_16065.
Step 4: Enzyme N6-(dihydrolipoyl)lysine <=> Enzyme N6-(lipoyl)lysine. Enzyme N6-(dihydrolipoyl)lysine + NAD+ <=> Enzyme N6-(lipoyl)lysine + NADH + H+ (R07618, EC 1.8.1.4). Catalysed by dihydrolipoyl dehydrogenase: lpdA, L0Y14_09275.

## CAM (Crassulacean acid metabolism), light (module M00169, complete in this genome)
Step 1: (S)-Malate <=> Pyruvate + CO2. (S)-Malate + NADP+ <=> Pyruvate + CO2 + NADPH + H+ (R00216, EC 1.1.1.40). Catalysed by malate dehydrogenase (oxaloacetate-decarboxylating)(NADP+): L0Y14_07460.
Step 2: Pyruvate <=> Phosphoenolpyruvate. ATP + Pyruvate + Orthophosphate <=> AMP + Phosphoenolpyruvate + Diphosphate (R00206, EC 2.7.9.1). Catalysed by pyruvate, orthophosphate dikinase: ppdK (L0Y14_08835).

## Further reactions
* Oxaloacetate <=> (S)-Malate. (S)-Malate + NAD+ <=> Oxaloacetate + NADH + H+ (R00342, EC 1.1.1.37). Catalysed by malate dehydrogenase: L0Y14_12030, mdh (L0Y14_16015), mdh (L0Y14_16020).
* Pyruvate <=> Phosphoenolpyruvate. ATP + Pyruvate + H2O <=> AMP + Phosphoenolpyruvate + Orthophosphate (R00199, EC 2.7.9.2). Catalysed by pyruvate, water dikinase: ppsA (L0Y14_07225), ppsA (L0Y14_12645).
* Phosphoenolpyruvate => Pyruvate. ATP + Pyruvate <=> ADP + Phosphoenolpyruvate (R00200, EC 2.7.1.40). Catalysed by pyruvate kinase: pyk (L0Y14_12930).
* Acetyl phosphate => Acetate. Acetyl phosphate + H2O <=> Acetate + Orthophosphate (R00317, EC 3.6.1.7). Catalysed by acylphosphatase: L0Y14_03330.
* Acetate <=> Acetyl adenylate. ATP + Acetate <=> Diphosphate + Acetyl adenylate (R00316, EC 6.2.1.1). Catalysed by acetyl-CoA synthetase: acs (L0Y14_10565).
* Acetyl adenylate <=> Acetyl-CoA. Acetyl adenylate + CoA <=> AMP + Acetyl-CoA (R00236, EC 6.2.1.1). Catalysed by acetyl-CoA synthetase: acs.
* Acetyl-CoA => Acetoacetyl-CoA. 2 Acetyl-CoA <=> CoA + Acetoacetyl-CoA (R00238, EC 2.3.1.9). Catalysed by acetyl-CoA C-acetyltransferase: L0Y14_07380.
* Acetyl-CoA => Malonyl-CoA. ATP + Acetyl-CoA + HCO3- <=> ADP + Orthophosphate + Malonyl-CoA (R00742, EC 6.4.1.2). Catalysed by acetyl-CoA carboxylase, biotin carboxylase subunit: accC (L0Y14_01425); acetyl-CoA carboxylase carboxyl transferase subunit alpha: accA (L0Y14_04910); acetyl-CoA carboxylase carboxyl transferase subunit beta: accD (L0Y14_10350); acetyl-CoA carboxylase biotin carboxyl carrier protein: accB (L0Y14_01430).
* Acetyl-CoA => alpha-Isopropylmalate. alpha-Isopropylmalate + CoA <=> Acetyl-CoA + 3-Methyl-2-oxobutanoic acid + H2O (R01213, EC 2.3.3.13). Catalysed by 2-isopropylmalate synthase: L0Y14_13705.
* Phosphoenolpyruvate => Pyruvate. Nucleoside triphosphate + Pyruvate <=> NDP + Phosphoenolpyruvate (R02320, EC 2.7.1.40). Catalysed by pyruvate kinase: pyk.
* Oxaloacetate <=> Phosphoenolpyruvate. Diphosphate + Oxaloacetate <=> Orthophosphate + Phosphoenolpyruvate + CO2 (R00346, EC 4.1.1.38). Catalysed by phosphoenolpyruvate carboxykinase (diphosphate): L0Y14_11480.
* Oxaloacetate => Pyruvate. Oxaloacetate + 2 Sodium cation <=> Pyruvate + CO2 + 2 Sodium cation (R12212, EC 7.2.4.2). Catalysed by oxaloacetate decarboxylase (Na+ extruding) subunit alpha: oadA (L0Y14_07290); oxaloacetate decarboxylase (Na+ extruding) subunit gamma: L0Y14_07285; carboxybiotin decarboxylase: L0Y14_07295.
* (S)-Malate <=> Fumarate. (S)-Malate <=> Fumarate + H2O (R01082, EC 4.2.1.2). Catalysed by fumarate hydratase, class I: L0Y14_13885.
* (R)-S-Lactoylglutathione => (R)-Lactate. (R)-S-Lactoylglutathione + H2O <=> Glutathione + (R)-Lactate (R01736, EC 3.1.2.6). Catalysed by hydroxyacylglutathione hydrolase: gloB (L0Y14_04095), L0Y14_13410.

## Compounds on the reference map, across all species
Pyruvate; Acetyl-CoA; Acetate; Oxaloacetate; Succinate; Formate; Thiamin diphosphate; Phosphoenolpyruvate; Malonyl-CoA; Acetaldehyde; Fumarate; (S)-Malate; (S)-Lactate; Acetyl phosphate; (R)-Lactate; Acetoacetyl-CoA; (S)-Lactaldehyde; Ethanol; Methylglyoxal; (R)-Lactaldehyde; (R)-2-Hydroxybutane-1,2,4-tricarboxylate; (R)-2-Ethylmalate; alpha-Isopropylmalate; Acetylenedicarboxylate; (R)-S-Lactoylglutathione; 2-Hydroxyethylenedicarboxylate; 2-(alpha-Hydroxyethyl)thiamine diphosphate; Acetyl adenylate; 2-Propylmalate; Enzyme N6-(lipoyl)lysine; Enzyme N6-(dihydrolipoyl)lysine; [Dihydrolipoyllysine-residue acetyltransferase] S-acetyldihydrolipoyllysine

## Modules complete in this genome
* Pyruvate oxidation, pyruvate => acetyl-CoA (M00307)
* CAM (Crassulacean acid metabolism), light (M00169)

## Related pathways
* Glycolysis / Gluconeogenesis; Citrate cycle (TCA cycle); Fatty acid biosynthesis; Alanine, aspartate and glutamate metabolism; Glycine, serine and threonine metabolism; Valine, leucine and isoleucine biosynthesis; Lysine biosynthesis; Glyoxylate and dicarboxylate metabolism; Propanoate metabolism; Butanoate metabolism; Nicotinate and nicotinamide metabolism
